Glyoxylate and dicarboxylate metabolism - Alkalihalophilus pseudofirmus
KEGG pathway bpf00630
Organism: Alkalihalophilus pseudofirmus (Prokaryotes > Bacteria > Bacilli > Alkalihalophilus)
Genes are placed on KEGG's reference pathway by orthology. The organism may not use every step.
Class: Metabolism > Carbohydrate metabolism

Glyoxylate cycle (module M00012, complete in this genome)
1. Acetyl-CoA + Oxaloacetate <=> Citrate. Citrate + CoA <=> Acetyl-CoA + H2O + Oxaloacetate (R00351, EC 2.3.3.1, 2.3.3.5). Catalysed by citrate synthase: citZ (BpOF4_03365).
2. Citrate <=> cis-Aconitate. Citrate <=> cis-Aconitate + H2O (R01325, EC 4.2.1.3). Catalysed by aconitate hydratase: citB (BpOF4_19280).
3. cis-Aconitate <=> Isocitrate. Isocitrate <=> cis-Aconitate + H2O (R01900, EC 4.2.1.3). Catalysed by aconitate hydratase: citB.
4. Isocitrate => Glyoxylate. Isocitrate <=> Succinate + Glyoxylate (R00479, EC 4.1.3.1). Catalysed by isocitrate/methylisocitrate lyase: aceA (BpOF4_01185).
5. Acetyl-CoA + Glyoxylate <=> (S)-Malate. (S)-Malate + CoA <=> Acetyl-CoA + H2O + Glyoxylate (R00472, EC 2.3.3.9). Catalysed by malate synthase: aceB (BpOF4_01340).
6. (S)-Malate <=> Oxaloacetate. (S)-Malate + NAD+ <=> Oxaloacetate + NADH + H+ (R00342, EC 1.1.1.37). Catalysed by malate dehydrogenase: mdhA (BpOF4_03355), mdhA2 (BpOF4_12510).

Propanoyl-CoA metabolism, propanoyl-CoA => succinyl-CoA (module M00741, partly present)
1. Propanoyl-CoA => (S)-Methylmalonyl-CoA. ATP + Propanoyl-CoA + HCO3- <=> ADP + Orthophosphate + (S)-Methylmalonyl-CoA (R01859, EC 6.4.1.3). Catalysed by propionyl-CoA carboxylase beta subunit: mcmA (BpOF4_02450).
2. (S)-Methylmalonyl-CoA => (R)-Methylmalonyl-CoA. (R)-Methylmalonyl-CoA <=> (S)-Methylmalonyl-CoA (R02765, EC 5.1.99.1). Catalysed by methylmalonyl-CoA/ethylmalonyl-CoA epimerase: gloA2 (BpOF4_14285).
3. (R)-Methylmalonyl-CoA <=> Succinyl-CoA (R00833, EC 5.4.99.2). Catalysed by methylmalonyl-CoA mutase: mcmC (BpOF4_02440), mcmB (BpOF4_02445).

Further reactions
* Acetyl-CoA => Acetoacetyl-CoA. 2 Acetyl-CoA <=> CoA + Acetoacetyl-CoA (R00238, EC 2.3.1.9). Catalysed by acetyl-CoA C-acetyltransferase: atoB (BpOF4_07060), atoB (BpOF4_13415), BpOF4_16085, BpOF4_17665.
* (R)-3-Hydroxybutanoyl-CoA => Crotonoyl-CoA. (R)-3-Hydroxybutanoyl-CoA <=> Crotonoyl-CoA + H2O (R03027, EC 4.2.1.55). Catalysed by 3-hydroxybutyryl-CoA dehydratase: maoC (BpOF4_13420).
* (2S)-Ethylmalonyl-CoA <=> (2R)-Ethylmalonyl-CoA (R09979, EC 5.1.99.1). Catalysed by methylmalonyl-CoA/ethylmalonyl-CoA epimerase: gloA2.
* 2-Phosphoglycolate => Glycolate. 2-Phosphoglycolate + H2O <=> Glycolate + Orthophosphate (R01334, EC 3.1.3.18). Catalysed by phosphoglycolate phosphatase: BpOF4_18230.
* Hydrogen peroxide => Oxygen. 2 Hydrogen peroxide <=> Oxygen + 2 H2O (R00009, EC 1.11.1.6). Catalysed by catalase: katE (BpOF4_07610), katB (BpOF4_10530).
* Glycine => L-Serine. 5,10-Methylenetetrahydrofolate + Glycine + H2O <=> Tetrahydrofolate + L-Serine (R00945, EC 2.1.2.1). Catalysed by glycine hydroxymethyltransferase: glyA (BpOF4_06910).
* Hydroxypyruvate => D-Glycerate. D-Glycerate + NAD+ <=> Hydroxypyruvate + NADH + H+ (R01388, EC 1.1.1.26, 1.1.1.81). Catalysed by glyoxylate reductase: BpOF4_04220, BpOF4_21534; glyoxylate/hydroxypyruvate reductase: BpOF4_16080.
* Hydroxypyruvate => D-Glycerate. D-Glycerate + NADP+ <=> Hydroxypyruvate + NADPH + H+ (R01392, EC 1.1.1.79, 1.1.1.81). Catalysed by glyoxylate/hydroxypyruvate reductase: BpOF4_16080.
* Glycine => Ammonia. Glycine + Tetrahydrofolate + NAD+ <=> 5,10-Methylenetetrahydrofolate + Ammonia + CO2 + NADH + H+ (R01221, EC 1.4.1.27). Catalysed by glycine cleavage system P protein (glycine dehydrogenase) subunit 1: gcvP1 (BpOF4_01670); glycine cleavage system P protein (glycine dehydrogenase) subunit 2: gcvP2 (BpOF4_01665); dihydrolipoyl dehydrogenase: pdhD (BpOF4_01065), bfmBC (BpOF4_01425), pdhD2 (BpOF4_20079); glycine cleavage system T protein (aminomethyltransferase): gcvT (BpOF4_01675); glycine cleavage system H protein: gcvH (BpOF4_05095).
* Glycolaldehyde <=> Glycolate. Glycolaldehyde + NAD+ + H2O <=> Glycolate + NADH + H+ (R01333, EC 1.2.1.21). Catalysed by lactaldehyde dehydrogenase / glycolaldehyde dehydrogenase: aldA (BpOF4_07545).
* Glycolate <=> Glyoxylate. Glycolate + NADP+ <=> Glyoxylate + NADPH + H+ (R00465, EC 1.1.1.79). Catalysed by glyoxylate/hydroxypyruvate reductase: BpOF4_16080.
* Glycolate <=> Glyoxylate. Glycolate + NAD+ <=> Glyoxylate + NADH + H+ (R00717, EC 1.1.1.26). Catalysed by glyoxylate reductase: BpOF4_04220, BpOF4_21534.
* L-Glutamate => L-Glutamine. ATP + L-Glutamate + Ammonia <=> ADP + Orthophosphate + L-Glutamine (R00253, EC 6.3.1.2). Catalysed by glutamine synthetase: BpOF4_07380, glnA (BpOF4_19465).
* D-Glycerate => 2-Phospho-D-glycerate. D-Glycerate + ATP <=> 2-Phospho-D-glycerate + ADP (R08572, EC 2.7.1.165). Catalysed by glycerate 2-kinase: glxK (BpOF4_09340).
* Acetate => Acetyl-CoA. ATP + Acetate + CoA <=> AMP + Diphosphate + Acetyl-CoA (R00235, EC 6.2.1.1). Catalysed by acetyl-CoA synthetase: acsA (BpOF4_03545), acsA2 (BpOF4_03790), acsA (BpOF4_11320).
* N-Formylderivatives => Formate. 10-Formyltetrahydrofolate + H2O <=> Formate + Tetrahydrofolate (R00944, EC 3.5.1.10). Catalysed by formyltetrahydrofolate deformylase: purU (BpOF4_04000).
* N-Formylderivatives => Formate. L-Formylkynurenine + H2O <=> Formate + L-Kynurenine (R01959, EC 3.5.1.9). Catalysed by arylformamidase: kynB (BpOF4_10265).
* meso-Tartaric acid <=> 2-Hydroxy-3-oxosuccinate. meso-Tartaric acid + NAD+ <=> 2-Hydroxy-3-oxosuccinate + NADH + H+ (R02545, EC 1.1.1.93). Catalysed by tartrate dehydrogenase/decarboxylase / D-malate dehydrogenase: BpOF4_11105.
* (R,R)-Tartaric acid <=> 2-Hydroxy-3-oxosuccinate. (R,R)-Tartaric acid + NAD+ <=> 2-Hydroxy-3-oxosuccinate + NADH + H+ (R06180, EC 1.1.1.93). Catalysed by tartrate dehydrogenase/decarboxylase / D-malate dehydrogenase: BpOF4_11105.

Modules complete in this genome
* Glyoxylate cycle (M00012)
* Glycine cleavage system (M00621)
